Pyridoxine 5'-phosphate biosynthesis in Prosthecobacter gellanilyticus

Class: Cofactor biosynthesis. Proteins placed by automatic annotation (unreviewed entries).

Sub-pathway: pyridoxine 5'-phosphate from D-erythrose 4-phosphate
Step 5 of 5: pyridoxine 5'-phosphate synthase (EC 2.6.99.2). Genes: pdxJ (BGE01nite_57440, A0A512MI90)
  3-amino-2-oxopropyl phosphate + 1-deoxy-D-xylulose 5-phosphate = pyridoxine 5'-phosphate + phosphate + 2 H2O + H(+) [RHEA:15265]
